# Protein modification > lipidation > Cys-linked S-acylation

Organism: Lupinus albus
Source: MapMan bin assignment (PLAZA 5.0)

Protein modification > lipidation > Cys-linked S-acylation > protein S-acyltransferase (4):
Lalb_Chr09g0327031, Lalb_Chr13g0301341, Lalb_Chr12g0198391, Lalb_Chr07g0179371

Identifier: 18.3.3
Parent bin: Protein modification > lipidation
Child terms with annotated genes: Protein modification > lipidation > Cys-linked S-acylation > protein S-acyltransferase (4)
